AGORA2 Paeniclostridium sordellii W3025: Fatty acid synthesis
Organism: Paeniclostridium sordellii W3025
82 reactions and 8 genes.
Reactions are grouped by the subsystem they have in other AGORA2 strains.

- H+ + Malonyl-[acyl-carrier protein] + Octanoyl-ACP (n-C8:0ACP) => 3-Oxodecanoyl-[acyl-carrier protein] + acyl carrier protein + CO2 in the cytoplasm. 3-oxoacyl-[acyl-carrier-protein] synthase (n-C10:0) (EC 2.3.1.41), encoded by Paeniclostridium_sordellii_W3025__.RAST.CDS.2453 and Paeniclostridium_sordellii_W3025__.RAST.CDS.2458. MetaNetX MNXR81380.
- 3-Oxodecanoyl-[acyl-carrier protein] + H+ + NADPH <=> (R)-3-Hydroxydecanoyl-[acyl-carrier protein] + NADP+ in the cytoplasm. 3-oxoacyl-[acyl-carrier-protein] reductase (n-C10:0) (EC 1.1.1.100), encoded by Paeniclostridium_sordellii_W3025__.RAST.CDS.2455 or Paeniclostridium_sordellii_W3025__.RAST.CDS.467 or Paeniclostridium_sordellii_W3025__.RAST.CDS.347 or Paeniclostridium_sordellii_W3025__.RAST.CDS.422 or Paeniclostridium_sordellii_W3025__.RAST.CDS.277 or Paeniclostridium_sordellii_W3025__.RAST.CDS.1463. MetaNetX MNXR68183.
- 10-methyl-undecanoyl-ACP + H+ + Malonyl-[acyl-carrier protein] => 12-methyl-3-oxo-tridecanoyl-ACP + acyl carrier protein + CO2 in the cytoplasm. 10-methyl-undecanoyl-ACPmalonyl-[acyl-carrier-protein] C-acyltransferase (decarboxylating) (EC 2.3.1.41), encoded by Paeniclostridium_sordellii_W3025__.RAST.CDS.2458 and Paeniclostridium_sordellii_W3025__.RAST.CDS.2453. MetaNetX MNXR47572.
- 12-methyl-3-oxo-tridecanoyl-ACP + H+ + NADPH <=> 12-methyl-3-hydroxy-tridecanoyl-ACP + NADP+ in the cytoplasm. 12-methyl-3-oxo-tridecanoyl-ACPNADP+ oxidoreductase (EC 1.1.1.100), encoded by Paeniclostridium_sordellii_W3025__.RAST.CDS.2455 or Paeniclostridium_sordellii_W3025__.RAST.CDS.467 or Paeniclostridium_sordellii_W3025__.RAST.CDS.347 or Paeniclostridium_sordellii_W3025__.RAST.CDS.422 or Paeniclostridium_sordellii_W3025__.RAST.CDS.277 or Paeniclostridium_sordellii_W3025__.RAST.CDS.1463. MetaNetX MNXR27700.
- Decanoyl-ACP (n-C10:0ACP) + H+ + Malonyl-[acyl-carrier protein] => 3-Oxododecanoyl-[acyl-carrier protein] + acyl carrier protein + CO2 in the cytoplasm. 3-oxoacyl-[acyl-carrier-protein] synthase (n-C12:0) (EC 2.3.1.41), encoded by Paeniclostridium_sordellii_W3025__.RAST.CDS.2458 and Paeniclostridium_sordellii_W3025__.RAST.CDS.2453. MetaNetX MNXR81381.
- 3-Oxododecanoyl-[acyl-carrier protein] + H+ + NADPH <=> (R)-3-Hydroxydodecanoyl-[acyl-carrier protein] + NADP+ in the cytoplasm. 3-oxoacyl-[acyl-carrier-protein] reductase (n-C12:0) (EC 1.1.1.100), encoded by Paeniclostridium_sordellii_W3025__.RAST.CDS.422 or Paeniclostridium_sordellii_W3025__.RAST.CDS.2455 or Paeniclostridium_sordellii_W3025__.RAST.CDS.467 or Paeniclostridium_sordellii_W3025__.RAST.CDS.347 or Paeniclostridium_sordellii_W3025__.RAST.CDS.1463 or Paeniclostridium_sordellii_W3025__.RAST.CDS.277. MetaNetX MNXR68184.
- 12-methyl-tridecanoyl-ACP + H+ + Malonyl-[acyl-carrier protein] => 14-methyl-3-oxo-pentadecanoyl-ACP + acyl carrier protein + CO2 in the cytoplasm. 12-methyl-tridecanoyl-ACPmalonyl-[acyl-carrier-protein] C-acyltransferase (decarboxylating) (EC 2.3.1.41), encoded by Paeniclostridium_sordellii_W3025__.RAST.CDS.2453 and Paeniclostridium_sordellii_W3025__.RAST.CDS.2458. MetaNetX MNXR47573.
- 14-methyl-3-oxo-pentadecanoyl-ACP + H+ + NADPH <=> 14-methyl-3-hydroxy-pentadecanoyl-ACP + NADP+ in the cytoplasm. 14-methyl-3-oxo-pentadecanoyl-ACPNADP+ oxidoreductase (EC 1.1.1.100), encoded by Paeniclostridium_sordellii_W3025__.RAST.CDS.422 or Paeniclostridium_sordellii_W3025__.RAST.CDS.2455 or Paeniclostridium_sordellii_W3025__.RAST.CDS.347 or Paeniclostridium_sordellii_W3025__.RAST.CDS.467 or Paeniclostridium_sordellii_W3025__.RAST.CDS.1463 or Paeniclostridium_sordellii_W3025__.RAST.CDS.277. MetaNetX MNXR27704.
- Dodecanoyl-ACP (n-C12:0ACP) + H+ + Malonyl-[acyl-carrier protein] => 3-Oxotetradecanoyl-[acyl-carrier protein] + acyl carrier protein + CO2 in the cytoplasm. 3-oxoacyl-[acyl-carrier-protein] synthase (n-C14:0) (EC 2.3.1.41), encoded by Paeniclostridium_sordellii_W3025__.RAST.CDS.2453 and Paeniclostridium_sordellii_W3025__.RAST.CDS.2458. MetaNetX MNXR81382.
- 3-Oxotetradecanoyl-[acyl-carrier protein] + H+ + NADPH <=> (R)-3-Hydroxytetradecanoyl-[acyl-carrier protein] + NADP+ in the cytoplasm. 3-oxoacyl-[acyl-carrier-protein] reductase (n-C14:0) (EC 1.1.1.100), encoded by Paeniclostridium_sordellii_W3025__.RAST.CDS.277 or Paeniclostridium_sordellii_W3025__.RAST.CDS.1463 or Paeniclostridium_sordellii_W3025__.RAST.CDS.2455 or Paeniclostridium_sordellii_W3025__.RAST.CDS.347 or Paeniclostridium_sordellii_W3025__.RAST.CDS.467 or Paeniclostridium_sordellii_W3025__.RAST.CDS.422. MetaNetX MNXR68185.
- H+ + Malonyl-[acyl-carrier protein] + Myristoyl-ACP (n-C14:0ACP) => 3-Oxohexadecanoyl-[acyl-carrier protein] + acyl carrier protein + CO2 in the cytoplasm. 3-oxoacyl-[acyl-carrier-protein] synthase (n-C16:0) (EC 2.3.1.41), encoded by Paeniclostridium_sordellii_W3025__.RAST.CDS.2458 and Paeniclostridium_sordellii_W3025__.RAST.CDS.2453. MetaNetX MNXR81383.
- 3-Oxohexadecanoyl-[acyl-carrier protein] + H+ + NADPH <=> R-3-hydroxypalmitoyl-[acyl-carrier protein] + NADP+ in the cytoplasm. 3-oxoacyl-[acyl-carrier-protein] reductase (n-C16:0) (EC 1.1.1.100), encoded by Paeniclostridium_sordellii_W3025__.RAST.CDS.422 or Paeniclostridium_sordellii_W3025__.RAST.CDS.347 or Paeniclostridium_sordellii_W3025__.RAST.CDS.2455 or Paeniclostridium_sordellii_W3025__.RAST.CDS.467 or Paeniclostridium_sordellii_W3025__.RAST.CDS.1463 or Paeniclostridium_sordellii_W3025__.RAST.CDS.277. MetaNetX MNXR68186.
- H+ + Malonyl-[acyl-carrier protein] + Palmitoyl-ACP (n-C16:0ACP) => 3-Oxooctadecanoyl-[acyl-carrier protein] + acyl carrier protein + CO2 in the cytoplasm. 3-oxoacyl-[acyl-carrier-protein] synthase (n-C18:0) (EC 2.3.1.41), encoded by Paeniclostridium_sordellii_W3025__.RAST.CDS.2453 and Paeniclostridium_sordellii_W3025__.RAST.CDS.2458. MetaNetX MNXR79893.
- 3-Oxooctadecanoyl-[acyl-carrier protein] + H+ + NADPH <=> (R)-3-Hydroxyoctadecanoyl-[acyl-carrier protein] + NADP+ in the cytoplasm. 3-oxoacyl-[acyl-carrier-protein] reductase (n-C18:0) (EC 1.1.1.100), encoded by Paeniclostridium_sordellii_W3025__.RAST.CDS.277 or Paeniclostridium_sordellii_W3025__.RAST.CDS.1463 or Paeniclostridium_sordellii_W3025__.RAST.CDS.347 or Paeniclostridium_sordellii_W3025__.RAST.CDS.2455 or Paeniclostridium_sordellii_W3025__.RAST.CDS.467 or Paeniclostridium_sordellii_W3025__.RAST.CDS.422. MetaNetX MNXR27735.
- 2-methylpropionyl-ACP,isobutyryl-ACP + H+ + Malonyl-[acyl-carrier protein] => 4-methyl-3-oxo-pentanoyl-ACP + acyl carrier protein + CO2 in the cytoplasm. 2-methylpropionyl-ACPmalonyl-[acyl-carrier-protein] C-acyltransferase (decarboxylating) (EC 2.3.1.41), encoded by Paeniclostridium_sordellii_W3025__.RAST.CDS.2458 and Paeniclostridium_sordellii_W3025__.RAST.CDS.2453. MetaNetX MNXR47568.
- 4-methyl-3-oxo-pentanoyl-ACP + H+ + NADPH <=> 4-methyl-3-hydroxy-pentanoyl-ACP + NADP+ in the cytoplasm. 4-methyl-3-oxo-pentanoyl-ACPNADP+ oxidoreductase (EC 1.1.1.100), encoded by Paeniclostridium_sordellii_W3025__.RAST.CDS.277 or Paeniclostridium_sordellii_W3025__.RAST.CDS.1463 or Paeniclostridium_sordellii_W3025__.RAST.CDS.2455 or Paeniclostridium_sordellii_W3025__.RAST.CDS.467 or Paeniclostridium_sordellii_W3025__.RAST.CDS.347 or Paeniclostridium_sordellii_W3025__.RAST.CDS.422. MetaNetX MNXR27684.
- 3-methylbutanoyl-ACP,isovaleryl-ACP + H+ + Malonyl-[acyl-carrier protein] => 5-methyl-3-oxo-hexanoyl-ACP + acyl carrier protein + CO2 in the cytoplasm. 3-methylbutanoyl-ACPmalonyl-[acyl-carrier-protein] C-acyltransferase (decarboxylating) (EC 2.3.1.41), encoded by Paeniclostridium_sordellii_W3025__.RAST.CDS.2458 and Paeniclostridium_sordellii_W3025__.RAST.CDS.2453. MetaNetX MNXR47561.
- 5-methyl-3-oxo-hexanoyl-ACP + H+ + NADPH <=> 5-methyl-3-hydroxy-hexanoyl-ACP + NADP+ in the cytoplasm. 5-methyl-3-oxo-hexanoyl-ACPNADP+ oxidoreductase (EC 1.1.1.100), encoded by Paeniclostridium_sordellii_W3025__.RAST.CDS.2455 or Paeniclostridium_sordellii_W3025__.RAST.CDS.347 or Paeniclostridium_sordellii_W3025__.RAST.CDS.467 or Paeniclostridium_sordellii_W3025__.RAST.CDS.422 or Paeniclostridium_sordellii_W3025__.RAST.CDS.277 or Paeniclostridium_sordellii_W3025__.RAST.CDS.1463. MetaNetX MNXR27659.
- 5-methyl-3-hydroxy-hexanoyl-ACP => 5-methyl-trans-hex-2-enoyl-ACP + H2O in the cytoplasm. 5-methyl-3-hydroxy-hexanoyl-ACP hydro-lyase (EC 4.2.1.59), no gene assigned. MetaNetX MNXR27660.
- 5-methyl-trans-hex-2-enoyl-ACP + H+ + NADPH => 5-methyl-hexanoyl-ACP + NADP+ in the cytoplasm. 5mthex2eACP[c][e]:nad[c]P+ oxidoreductase (A-specific) (EC 1.3.1.10), no gene assigned. MetaNetX MNXR27661.
- 5-methyl-hexanoyl-ACP + H+ + Malonyl-[acyl-carrier protein] => 7-methyl-3-oxo-octanoyl-ACP + acyl carrier protein + CO2 in the cytoplasm. 5-methyl-hexanoyl-ACPmalonyl-[acyl-carrier-protein] C-acyltransferase (decarboxylating) (EC 2.3.1.41), encoded by Paeniclostridium_sordellii_W3025__.RAST.CDS.2453 and Paeniclostridium_sordellii_W3025__.RAST.CDS.2458. MetaNetX MNXR47562.
- 7-methyl-3-oxo-octanoyl-ACP + H+ + NADPH <=> 7-methyl-3-hydroxy-octanoyl-ACP + NADP+ in the cytoplasm. 7-methyl-3-oxo-octanoyl-ACPNADP+ oxidoreductase (EC 1.1.1.100), encoded by Paeniclostridium_sordellii_W3025__.RAST.CDS.347 or Paeniclostridium_sordellii_W3025__.RAST.CDS.2455 or Paeniclostridium_sordellii_W3025__.RAST.CDS.467 or Paeniclostridium_sordellii_W3025__.RAST.CDS.422 or Paeniclostridium_sordellii_W3025__.RAST.CDS.277 or Paeniclostridium_sordellii_W3025__.RAST.CDS.1463. MetaNetX MNXR27663.
- 7-methyl-3-hydroxy-octanoyl-ACP => 7-methyl-trans-oct-2-enoyl-ACP + H2O in the cytoplasm. 7-methyl-3-hydroxy-octanoyl-ACP hydro-lyase (EC 4.2.1.59), no gene assigned. MetaNetX MNXR27664.
- 7-methyl-trans-oct-2-enoyl-ACP + H+ + NADPH => 7-methyl-octanoyl-ACP + NADP+ in the cytoplasm. 7mtoct2eACP[c][e]:nad[c]P+ oxidoreductase (A-specific) (EC 1.3.1.10), no gene assigned. MetaNetX MNXR27665.
- 7-methyl-octanoyl-ACP + H+ + Malonyl-[acyl-carrier protein] => 9-methyl-3-oxo-decanoyl-ACP + acyl carrier protein + CO2 in the cytoplasm. 7-methyl-octanoyl-ACPmalonyl-[acyl-carrier-protein] C-acyltransferase (decarboxylating) (EC 2.3.1.41), encoded by Paeniclostridium_sordellii_W3025__.RAST.CDS.2458 and Paeniclostridium_sordellii_W3025__.RAST.CDS.2453. MetaNetX MNXR47563.
- 9-methyl-3-oxo-decanoyl-ACP + H+ + NADPH <=> 9-methyl-3-hydroxy-decanoyl-ACP + NADP+ in the cytoplasm. 9-methyl-3-oxo-decanoyl-ACPNADP+ oxidoreductase (EC 1.1.1.100), encoded by Paeniclostridium_sordellii_W3025__.RAST.CDS.1463 or Paeniclostridium_sordellii_W3025__.RAST.CDS.277 or Paeniclostridium_sordellii_W3025__.RAST.CDS.422 or Paeniclostridium_sordellii_W3025__.RAST.CDS.2455 or Paeniclostridium_sordellii_W3025__.RAST.CDS.347 or Paeniclostridium_sordellii_W3025__.RAST.CDS.467. MetaNetX MNXR27667.
- 9-methyl-3-hydroxy-decanoyl-ACP => 9-methyl-trans-dec-2-enoyl-ACP + H2O in the cytoplasm. 9-methyl-3-hydroxy-decanoyl-ACP hydro-lyase (EC 4.2.1.59), no gene assigned. MetaNetX MNXR27668.
- 9-methyl-trans-dec-2-enoyl-ACP + H+ + NADH => 9-methyl-decanoyl-ACP + NAD+ in the cytoplasm. 9-methyl-trans-dec-2-enoyl-ACPNAD+ oxidoreductase (A-specific) (EC 1.3.1.9), no gene assigned. MetaNetX MNXR27715.
- 9-methyl-decanoyl-ACP + H+ + Malonyl-[acyl-carrier protein] => 11-methyl-3-oxo-dodecanoyl-ACP + acyl carrier protein + CO2 in the cytoplasm. 9-methyl-decanoyl-ACPmalonyl-[acyl-carrier-protein] C-acyltransferase (decarboxylating) (EC 2.3.1.41), encoded by Paeniclostridium_sordellii_W3025__.RAST.CDS.2458 and Paeniclostridium_sordellii_W3025__.RAST.CDS.2453. MetaNetX MNXR47564.
- 11-methyl-3-oxo-dodecanoyl-ACP + H+ + NADPH <=> 11-methyl-3-hydroxy-dodecanoyl-ACP + NADP+ in the cytoplasm. 11-methyl-3-oxo-dodecanoyl-ACPNADP+ oxidoreductase (EC 1.1.1.100), encoded by Paeniclostridium_sordellii_W3025__.RAST.CDS.422 or Paeniclostridium_sordellii_W3025__.RAST.CDS.467 or Paeniclostridium_sordellii_W3025__.RAST.CDS.2455 or Paeniclostridium_sordellii_W3025__.RAST.CDS.347 or Paeniclostridium_sordellii_W3025__.RAST.CDS.1463 or Paeniclostridium_sordellii_W3025__.RAST.CDS.277. MetaNetX MNXR27671.
- 11-methyl-3-hydroxy-dodecanoyl-ACP => 11-methyl-trans-dodec-2-enoyl-ACP + H2O in the cytoplasm. 11-methyl-3-hydroxy-dodecanoyl-ACP hydro-lyase (EC 4.2.1.59), no gene assigned. MetaNetX MNXR27672.
- 11-methyl-trans-dodec-2-enoyl-ACP + H+ + NADH => 11-methyl-dodecanoyl-ACP + NAD+ in the cytoplasm. 11-methyl-trans-dodec-2-enoyl-ACPNAD+ oxidoreductase (A-specific) (EC 1.3.1.9), no gene assigned. MetaNetX MNXR27716.
- 11-methyl-dodecanoyl-ACP + H+ + Malonyl-[acyl-carrier protein] => 13-methyl-3-oxo-tetra-decanoyl-ACP + acyl carrier protein + CO2 in the cytoplasm. 11-methyl-dodecanoyl-ACPmalonyl-[acyl-carrier-protein] C-acyltransferase (decarboxylating) (EC 2.3.1.41), encoded by Paeniclostridium_sordellii_W3025__.RAST.CDS.2453 and Paeniclostridium_sordellii_W3025__.RAST.CDS.2458. MetaNetX MNXR47565.
- 13-methyl-3-oxo-tetra-decanoyl-ACP + H+ + NADPH <=> 13-methyl-3-hydroxy-tetra-decanoyl-ACP + NADP+ in the cytoplasm. 13-methyl-3-oxo-tetra-decanoyl-ACPNADP+ oxidoreductase (EC 1.1.1.100), encoded by Paeniclostridium_sordellii_W3025__.RAST.CDS.347 or Paeniclostridium_sordellii_W3025__.RAST.CDS.2455 or Paeniclostridium_sordellii_W3025__.RAST.CDS.467 or Paeniclostridium_sordellii_W3025__.RAST.CDS.422 or Paeniclostridium_sordellii_W3025__.RAST.CDS.277 or Paeniclostridium_sordellii_W3025__.RAST.CDS.1463. MetaNetX MNXR27675.
- 13-methyl-3-hydroxy-tetra-decanoyl-ACP => 13-methyl-trans-tetra-dec-2-enoyl-ACP + H2O in the cytoplasm. 13-methyl-3-hydroxy-tetra-decanoyl-ACP hydro-lyase (EC 4.2.1.59), no gene assigned. MetaNetX MNXR27676.
- 13-methyl-trans-tetra-dec-2-enoyl-ACP + H+ + NADH => 13-methyl-tetra-decanoyl-ACP + NAD+ in the cytoplasm. 13-methyl-trans-tetra-dec-2-enoyl-ACPNAD+ oxidoreductase (A-specific) (EC 1.3.1.9), no gene assigned. MetaNetX MNXR27717.
- 13-methyl-tetra-decanoyl-ACP + H+ + Malonyl-[acyl-carrier protein] => 15-methyl-3-oxo-hexa-decanoyl-ACP + acyl carrier protein + CO2 in the cytoplasm. 13-methyl-tetra-decanoyl-ACPmalonyl-[acyl-carrier-protein] C-acyltransferase (decarboxylating) (EC 2.3.1.41), encoded by Paeniclostridium_sordellii_W3025__.RAST.CDS.2453 and Paeniclostridium_sordellii_W3025__.RAST.CDS.2458. MetaNetX MNXR47566.
- 15-methyl-3-oxo-hexa-decanoyl-ACP + H+ + NADPH <=> 15-methyl-3-hydroxy-hexa-decanoyl-ACP + NADP+ in the cytoplasm. 15-methyl-3-oxo-hexa-decanoyl-ACPNADP+ oxidoreductase (EC 1.1.1.100), encoded by Paeniclostridium_sordellii_W3025__.RAST.CDS.277 or Paeniclostridium_sordellii_W3025__.RAST.CDS.1463 or Paeniclostridium_sordellii_W3025__.RAST.CDS.467 or Paeniclostridium_sordellii_W3025__.RAST.CDS.2455 or Paeniclostridium_sordellii_W3025__.RAST.CDS.347 or Paeniclostridium_sordellii_W3025__.RAST.CDS.422. MetaNetX MNXR27679.
- 15-methyl-3-hydroxy-hexa-decanoyl-ACP => 15-methyl-trans-hexa-dec-2-enoyl-ACP + H2O in the cytoplasm. 15-methyl-3-hydroxy-hexa-decanoyl-ACP hydro-lyase (EC 4.2.1.59), no gene assigned. MetaNetX MNXR27680.
- 15-methyl-trans-hexa-dec-2-enoyl-ACP + H+ + NADPH => 15-methyl-hexa-decanoyl-ACP + NADP+ in the cytoplasm. 15mtpalm2eACP[c][e]:nad[c]P+ oxidoreductase (A-specific) (EC 1.3.1.10), no gene assigned. MetaNetX MNXR27681.
- 2-methylbutanoyl-ACP,2-methylbutyryl-ACP + H+ + Malonyl-[acyl-carrier protein] => 4-methyl-3-oxo-hexanoyl-ACP + acyl carrier protein + CO2 in the cytoplasm. 4-methyl-3-oxo-hexanoyl-ACPmalonyl-[acyl-carrier-protein] C-acyltransferase (decarboxylating) (EC 2.3.1.41), encoded by Paeniclostridium_sordellii_W3025__.RAST.CDS.2453 and Paeniclostridium_sordellii_W3025__.RAST.CDS.2458. MetaNetX MNXR47554.
- 4-methyl-3-oxo-hexanoyl-ACP + H+ + NADPH <=> 4-methyl-3-hydroxy-hexanoyl-ACP + NADP+ in the cytoplasm. 4-methyl-3-oxo-hexanoyl-ACPNADP+ oxidoreductase (EC 1.1.1.100), encoded by Paeniclostridium_sordellii_W3025__.RAST.CDS.422 or Paeniclostridium_sordellii_W3025__.RAST.CDS.2455 or Paeniclostridium_sordellii_W3025__.RAST.CDS.467 or Paeniclostridium_sordellii_W3025__.RAST.CDS.347 or Paeniclostridium_sordellii_W3025__.RAST.CDS.1463 or Paeniclostridium_sordellii_W3025__.RAST.CDS.277. MetaNetX MNXR27634.
- 4-methyl-3-hydroxy-hexanoyl-ACP => 4-methyl-trans-hex-2-enoyl-ACP + H2O in the cytoplasm. 4-methyl-3-hydroxy-hexanoyl-ACP hydro-lyase (EC 4.2.1.59), no gene assigned. MetaNetX MNXR27635.
- 4-methyl-trans-hex-2-enoyl-ACP + H+ + NADPH => 4-methyl-hexanoyl-ACP + NADP+ in the cytoplasm. 4mthex2eACP[c][e]:nad[c]P+ oxidoreductase (A-specific) (EC 1.3.1.10), no gene assigned. MetaNetX MNXR27636.
- 4-methyl-hexanoyl-ACP + H+ + Malonyl-[acyl-carrier protein] => 6-methyl-3-oxo-octanoyl-ACP + acyl carrier protein + CO2 in the cytoplasm. 4-methyl-hexanoyl-ACPmalonyl-[acyl-carrier-protein] C-acyltransferase (decarboxylating) (EC 2.3.1.41), encoded by Paeniclostridium_sordellii_W3025__.RAST.CDS.2458 and Paeniclostridium_sordellii_W3025__.RAST.CDS.2453. MetaNetX MNXR47555.
- 6-methyl-3-oxo-octanoyl-ACP + H+ + NADPH <=> 6-methyl-3-hydroxy-octanoyl-ACP + NADP+ in the cytoplasm. 6-methyl-3-oxo-octanoyl-ACPNADP+ oxidoreductase (EC 1.1.1.100), encoded by Paeniclostridium_sordellii_W3025__.RAST.CDS.277 or Paeniclostridium_sordellii_W3025__.RAST.CDS.1463 or Paeniclostridium_sordellii_W3025__.RAST.CDS.467 or Paeniclostridium_sordellii_W3025__.RAST.CDS.2455 or Paeniclostridium_sordellii_W3025__.RAST.CDS.347 or Paeniclostridium_sordellii_W3025__.RAST.CDS.422. MetaNetX MNXR27638.
- 6-methyl-3-hydroxy-octanoyl-ACP => 6-methyl-trans-oct-2-enoyl-ACP + H2O in the cytoplasm. 6-methyl-3-hydroxy-octanoyl-ACP hydro-lyase (EC 4.2.1.59), no gene assigned. MetaNetX MNXR27639.
- 6-methyl-trans-oct-2-enoyl-ACP + H+ + NADH => 6-methyl-octanoyl-ACP + NAD+ in the cytoplasm. 6-methyl-trans-oct-2-enoyl-ACPNAD+ oxidoreductase (A-specific) (EC 1.3.1.9), no gene assigned. MetaNetX MNXR27708.
- 6-methyl-octanoyl-ACP + H+ + Malonyl-[acyl-carrier protein] => 8-methyl-3-oxo-decanoyl-ACP + acyl carrier protein + CO2 in the cytoplasm. 6-methyl-octanoyl-ACPmalonyl-[acyl-carrier-protein] C-acyltransferase (decarboxylating) (EC 2.3.1.41), encoded by Paeniclostridium_sordellii_W3025__.RAST.CDS.2453 and Paeniclostridium_sordellii_W3025__.RAST.CDS.2458. MetaNetX MNXR47556.
- 8-methyl-3-oxo-decanoyl-ACP + H+ + NADPH <=> 8-methyl-3-hydroxy-decanoyl-ACP + NADP+ in the cytoplasm. 8-methyl-3-oxo-decanoyl-ACPNADP+ oxidoreductase (EC 1.1.1.100), encoded by Paeniclostridium_sordellii_W3025__.RAST.CDS.422 or Paeniclostridium_sordellii_W3025__.RAST.CDS.2455 or Paeniclostridium_sordellii_W3025__.RAST.CDS.347 or Paeniclostridium_sordellii_W3025__.RAST.CDS.467 or Paeniclostridium_sordellii_W3025__.RAST.CDS.1463 or Paeniclostridium_sordellii_W3025__.RAST.CDS.277. MetaNetX MNXR27642.
- 8-methyl-3-hydroxy-decanoyl-ACP => 8-methyl-trans-dec-2-enoyl-ACP + H2O in the cytoplasm. 8-methyl-3-hydroxy-decanoyl-ACP hydro-lyase (EC 4.2.1.59), no gene assigned. MetaNetX MNXR27643.
- 8-methyl-trans-dec-2-enoyl-ACP + H+ + NADH => 8-methyl-decanoyl-ACP + NAD+ in the cytoplasm. 8-methyl-trans-dec-2-enoyl-ACPNAD+ oxidoreductase (A-specific) (EC 1.3.1.9), no gene assigned. MetaNetX MNXR27709.
- 8-methyl-decanoyl-ACP + H+ + Malonyl-[acyl-carrier protein] => 10-methyl-3-oxo-dodecanoyl-ACP + acyl carrier protein + CO2 in the cytoplasm. 8-methyl-decanoyl-ACPmalonyl-[acyl-carrier-protein] C-acyltransferase (decarboxylating) (EC 2.3.1.41), encoded by Paeniclostridium_sordellii_W3025__.RAST.CDS.2453 and Paeniclostridium_sordellii_W3025__.RAST.CDS.2458. MetaNetX MNXR47557.
- 10-methyl-3-oxo-dodecanoyl-ACP + H+ + NADPH <=> 10-methyl-3-hydroxy-dodecanoyl-ACP + NADP+ in the cytoplasm. 10-methyl-3-oxo-dodecanoyl-ACPNADP+ oxidoreductase (EC 1.1.1.100), encoded by Paeniclostridium_sordellii_W3025__.RAST.CDS.422 or Paeniclostridium_sordellii_W3025__.RAST.CDS.2455 or Paeniclostridium_sordellii_W3025__.RAST.CDS.347 or Paeniclostridium_sordellii_W3025__.RAST.CDS.467 or Paeniclostridium_sordellii_W3025__.RAST.CDS.1463 or Paeniclostridium_sordellii_W3025__.RAST.CDS.277. MetaNetX MNXR27646.
- 10-methyl-3-hydroxy-dodecanoyl-ACP => 10-methyl-trans-dodec-2-enoyl-ACP + H2O in the cytoplasm. 10-methyl-3-hydroxy-dodecanoyl-ACP hydro-lyase (EC 4.2.1.59), no gene assigned. MetaNetX MNXR27647.
- 10-methyl-trans-dodec-2-enoyl-ACP + H+ + NADPH => 10-methyl-dodecanoyl-ACP + NADP+ in the cytoplasm. 10mtddec2eACP[c][e]:nad[c]P+ oxidoreductase (A-specific) (EC 1.3.1.10), no gene assigned. MetaNetX MNXR27648.
- 10-methyl-dodecanoyl-ACP + H+ + Malonyl-[acyl-carrier protein] => 12-methyl-3-oxo-tetra-decanoyl-ACP + acyl carrier protein + CO2 in the cytoplasm. 10-methyl-dodecanoyl-ACPmalonyl-[acyl-carrier-protein] C-acyltransferase (decarboxylating) (EC 2.3.1.41), encoded by Paeniclostridium_sordellii_W3025__.RAST.CDS.2458 and Paeniclostridium_sordellii_W3025__.RAST.CDS.2453. MetaNetX MNXR47558.
- 12-methyl-3-oxo-tetra-decanoyl-ACP + H+ + NADPH <=> 12-methyl-3-hydroxy-tetra-decanoyl-ACP + NADP+ in the cytoplasm. 12-methyl-3-oxo-tetra-decanoyl-ACPNADP+ oxidoreductase (EC 1.1.1.100), encoded by Paeniclostridium_sordellii_W3025__.RAST.CDS.277 or Paeniclostridium_sordellii_W3025__.RAST.CDS.1463 or Paeniclostridium_sordellii_W3025__.RAST.CDS.347 or Paeniclostridium_sordellii_W3025__.RAST.CDS.2455 or Paeniclostridium_sordellii_W3025__.RAST.CDS.467 or Paeniclostridium_sordellii_W3025__.RAST.CDS.422. MetaNetX MNXR27650.
- 12-methyl-3-hydroxy-tetra-decanoyl-ACP => 12-methyl-trans-tetra-dec-2-enoyl-ACP + H2O in the cytoplasm. 12-methyl-3-hydroxy-tetra-decanoyl-ACP hydro-lyase (EC 4.2.1.59), no gene assigned. MetaNetX MNXR27651.
- 12-methyl-trans-tetra-dec-2-enoyl-ACP + H+ + NADH => 12-methyl-tetra-decanoyl-ACP + NAD+ in the cytoplasm. 12-methyl-trans-tetra-dec-2-enoyl-ACPNAD+ oxidoreductase (A-specific) (EC 1.3.1.9), no gene assigned. MetaNetX MNXR27711.
- 12-methyl-tetra-decanoyl-ACP + H+ + Malonyl-[acyl-carrier protein] => 14-methyl-3-oxo-hexa-decanoyl-ACP + acyl carrier protein + CO2 in the cytoplasm. 12-methyl-tetra-decanoyl-ACPmalonyl-[acyl-carrier-protein] C-acyltransferase (decarboxylating) (EC 2.3.1.41), encoded by Paeniclostridium_sordellii_W3025__.RAST.CDS.2453 and Paeniclostridium_sordellii_W3025__.RAST.CDS.2458. MetaNetX MNXR47559.
- 14-methyl-3-oxo-hexa-decanoyl-ACP + H+ + NADPH <=> 14-methyl-3-hydroxy-hexa-decanoyl-ACP + NADP+ in the cytoplasm. 14-methyl-3-oxo-hexa-decanoyl-ACPNADP+ oxidoreductase (EC 1.1.1.100), encoded by Paeniclostridium_sordellii_W3025__.RAST.CDS.277 or Paeniclostridium_sordellii_W3025__.RAST.CDS.1463 or Paeniclostridium_sordellii_W3025__.RAST.CDS.2455 or Paeniclostridium_sordellii_W3025__.RAST.CDS.467 or Paeniclostridium_sordellii_W3025__.RAST.CDS.347 or Paeniclostridium_sordellii_W3025__.RAST.CDS.422. MetaNetX MNXR27654.
- 14-methyl-3-hydroxy-hexa-decanoyl-ACP => 14-methyl-trans-hexa-dec-2-enoyl-ACP + H2O in the cytoplasm. 14-methyl-3-hydroxy-hexa-decanoyl-ACP hydro-lyase (EC 4.2.1.59), no gene assigned. MetaNetX MNXR27655.
- 14-methyl-trans-hexa-dec-2-enoyl-ACP + H+ + NADPH => 14-methyl-hexa-decanoyl-ACP + NADP+ in the cytoplasm. 14mtpalm2eACP[c][e]:nad[c]P+ oxidoreductase (A-specific) (EC 1.3.1.10), no gene assigned. MetaNetX MNXR27656.
- 4-methyl-pentanoyl-ACP + H+ + Malonyl-[acyl-carrier protein] => 6-methyl-3-oxo-heptanoyl-ACP + acyl carrier protein + CO2 in the cytoplasm. 4-methyl-pentanoyl-ACPmalonyl-[acyl-carrier-protein] C-acyltransferase (decarboxylating) (EC 2.3.1.41), encoded by Paeniclostridium_sordellii_W3025__.RAST.CDS.2458 and Paeniclostridium_sordellii_W3025__.RAST.CDS.2453. MetaNetX MNXR47569.
- 6-methyl-3-oxo-heptanoyl-ACP + H+ + NADPH <=> 6-methyl-3-hydroxy-heptanoyl-ACP + NADP+ in the cytoplasm. 6-methyl-3-oxo-heptanoyl-ACPNADP+ oxidoreductase (EC 1.1.1.100), encoded by Paeniclostridium_sordellii_W3025__.RAST.CDS.467 or Paeniclostridium_sordellii_W3025__.RAST.CDS.2455 or Paeniclostridium_sordellii_W3025__.RAST.CDS.347 or Paeniclostridium_sordellii_W3025__.RAST.CDS.422 or Paeniclostridium_sordellii_W3025__.RAST.CDS.277 or Paeniclostridium_sordellii_W3025__.RAST.CDS.1463. MetaNetX MNXR27688.
- Butyryl-ACP (n-C4:0ACP) + H+ + Malonyl-[acyl-carrier protein] => 3-Oxohexanoyl-[acyl-carrier protein] + acyl carrier protein + CO2 in the cytoplasm. 3-oxoacyl-[acyl-carrier-protein] synthase (n-C6:0) (EC 2.3.1.41), encoded by Paeniclostridium_sordellii_W3025__.RAST.CDS.2458 and Paeniclostridium_sordellii_W3025__.RAST.CDS.2453. MetaNetX MNXR81385.
- 3-Oxohexanoyl-[acyl-carrier protein] + H+ + NADPH <=> (R)-3-Hydroxyhexanoyl-[acyl-carrier protein] + NADP+ in the cytoplasm. 3-oxoacyl-[acyl-carrier-protein] reductase (n-C6:0) (EC 1.1.1.100), encoded by Paeniclostridium_sordellii_W3025__.RAST.CDS.2455 or Paeniclostridium_sordellii_W3025__.RAST.CDS.467 or Paeniclostridium_sordellii_W3025__.RAST.CDS.347 or Paeniclostridium_sordellii_W3025__.RAST.CDS.422 or Paeniclostridium_sordellii_W3025__.RAST.CDS.277 or Paeniclostridium_sordellii_W3025__.RAST.CDS.1463. MetaNetX MNXR68190.
- 6-methyl-heptanoyl-ACP + H+ + Malonyl-[acyl-carrier protein] => 8-methyl-3-oxo-nonanoyl-ACP + acyl carrier protein + CO2 in the cytoplasm. 6-methyl-heptanoyl-ACPmalonyl-[acyl-carrier-protein] C-acyltransferase (decarboxylating) (EC 2.3.1.41), encoded by Paeniclostridium_sordellii_W3025__.RAST.CDS.2453 and Paeniclostridium_sordellii_W3025__.RAST.CDS.2458. MetaNetX MNXR47570.
- 8-methyl-3-oxo-nonanoyl-ACP + H+ + NADPH <=> 8-methyl-3-hydroxy-nonanoyl-ACP + NADP+ in the cytoplasm. 8-methyl-3-oxo-nonanoyl-ACPNADP+ oxidoreductase (EC 1.1.1.100), encoded by Paeniclostridium_sordellii_W3025__.RAST.CDS.422 or Paeniclostridium_sordellii_W3025__.RAST.CDS.2455 or Paeniclostridium_sordellii_W3025__.RAST.CDS.467 or Paeniclostridium_sordellii_W3025__.RAST.CDS.347 or Paeniclostridium_sordellii_W3025__.RAST.CDS.1463 or Paeniclostridium_sordellii_W3025__.RAST.CDS.277. MetaNetX MNXR27692.
- H+ + Hexanoyl-ACP (n-C6:0ACP) + Malonyl-[acyl-carrier protein] => 3-Oxooctanoyl-[acyl-carrier protein] + acyl carrier protein + CO2 in the cytoplasm. 3-oxoacyl-[acyl-carrier-protein] synthase (n-C8:0) (EC 2.3.1.41), encoded by Paeniclostridium_sordellii_W3025__.RAST.CDS.2458 and Paeniclostridium_sordellii_W3025__.RAST.CDS.2453. MetaNetX MNXR81386.
- 3-Oxooctanoyl-[acyl-carrier protein] + H+ + NADPH <=> (R)-3-Hydroxyoctanoyl-[acyl-carrier protein] + NADP+ in the cytoplasm. 3-oxoacyl-[acyl-carrier-protein] reductase (n-C8:0) (EC 1.1.1.100), encoded by Paeniclostridium_sordellii_W3025__.RAST.CDS.2455 or Paeniclostridium_sordellii_W3025__.RAST.CDS.347 or Paeniclostridium_sordellii_W3025__.RAST.CDS.467 or Paeniclostridium_sordellii_W3025__.RAST.CDS.422 or Paeniclostridium_sordellii_W3025__.RAST.CDS.277 or Paeniclostridium_sordellii_W3025__.RAST.CDS.1463. MetaNetX MNXR68191.
- 8-methyl-nonanoyl-ACP + H+ + Malonyl-[acyl-carrier protein] => 10-methyl-3-oxo-undecanoyl-ACP + acyl carrier protein + CO2 in the cytoplasm. 8-methyl-nonanoyl-ACPmalonyl-[acyl-carrier-protein] C-acyltransferase (decarboxylating) (EC 2.3.1.41), encoded by Paeniclostridium_sordellii_W3025__.RAST.CDS.2458 and Paeniclostridium_sordellii_W3025__.RAST.CDS.2453. MetaNetX MNXR47571.
- 10-methyl-3-oxo-undecanoyl-ACP + H+ + NADPH <=> 10-methyl-3-hydroxy-undecanoyl-ACP + NADP+ in the cytoplasm. 10-methyl-3-oxo-undecanoyl-ACPNADP+ oxidoreductase (EC 1.1.1.100), encoded by Paeniclostridium_sordellii_W3025__.RAST.CDS.422 or Paeniclostridium_sordellii_W3025__.RAST.CDS.2455 or Paeniclostridium_sordellii_W3025__.RAST.CDS.347 or Paeniclostridium_sordellii_W3025__.RAST.CDS.467 or Paeniclostridium_sordellii_W3025__.RAST.CDS.1463 or Paeniclostridium_sordellii_W3025__.RAST.CDS.277. MetaNetX MNXR27696.
- (R)-3-hydroxybutanoyl-CoA(4-) <=> crotonoyl-CoA(4-) + H2O in the cytoplasm. 3-hydroxyacyl-CoA ((R)-3-hydroxybutanoyl-CoA) (EC 4.2.1.55), no gene assigned. MetaNetX MNXR154.
- (S)-3-hydroxybutanoyl-CoA(4-) <=> crotonoyl-CoA(4-) + H2O in the cytoplasm. 3-hydroxyacyl-CoA dehydratase (3-hydroxybutanoyl-CoA) (EC 4.2.1.17), no gene assigned. MetaNetX MNXR1863.
- 2-methylcrotonoyl-CoA(4-) + H2O <=> (2S,3S)-3-hydroxy-2-methylbutanoyl-CoA(4-) in the cytoplasm. 2-Methylprop-2-enoyl-CoA (2-Methylbut-2-enoyl-CoA) (EC 4.2.1.17), no gene assigned. MetaNetX MNXR1873.
- (2S,3S)-3-hydroxy-2-methylbutanoyl-CoA(4-) + NAD+ <=> 2-methylacetoacetyl-CoA(4-) + H+ + NADH in the cytoplasm. 3-hydroxyacyl-CoA dehydrogenase (2-Methylacetoacetyl-CoA) (EC 1.1.1.35), no gene assigned. MetaNetX MNXR2909.
- Acetoacetyl-CoA + H+ + NADH <=> (S)-3-hydroxybutanoyl-CoA(4-) + NAD+ in the cytoplasm. 3-hydroxyacyl-CoA dehydrogenase (acetoacetyl-CoA) (EC 1.1.1.35), no gene assigned. MetaNetX MNXR2899.
- Acetyl-ACP + H+ + Malonyl-[acyl-carrier protein] => acyl carrier protein + Acetoacetyl-ACP + CO2 in the cytoplasm. beta-ketoacyl-ACP synthase (EC 2.3.1.41), encoded by Paeniclostridium_sordellii_W3025__.RAST.CDS.2453 and Paeniclostridium_sordellii_W3025__.RAST.CDS.2458. MetaNetX MNXR83172.
- Acetoacetyl-ACP + H+ + NADPH <=> (3R)-3-Hydroxyacyl-[acyl-carrier protein] + NADP+ in the cytoplasm. 3-oxoacyl-[acyl-carrier-protein] reductase (n-C4:0) (EC 1.1.1.100), encoded by Paeniclostridium_sordellii_W3025__.RAST.CDS.422 or Paeniclostridium_sordellii_W3025__.RAST.CDS.2455 or Paeniclostridium_sordellii_W3025__.RAST.CDS.467 or Paeniclostridium_sordellii_W3025__.RAST.CDS.347 or Paeniclostridium_sordellii_W3025__.RAST.CDS.1463 or Paeniclostridium_sordellii_W3025__.RAST.CDS.277. MetaNetX MNXR74285.
- Acetoacetyl-ACP + 23 H+ + 7 Malonyl-[acyl-carrier protein] + 16 NADPH => 7 acyl carrier protein + 7 CO2 + 8 H2O + 16 NADP+ + Octadecanoyl-ACP (n-C18:0ACP) in the cytoplasm. Fatty acid biosynthesis (n-C18:0), no gene assigned.